L-threonine degradation via oxydo-reductase pathway in Streptomyces niveus

Class: Amino-acid degradation. Proteins placed by automatic annotation (unreviewed entries).

Sub-pathway: glycine from L-threonine
Step 1 of 2: L-threonine 3-dehydrogenase (EC 1.1.1.103). Genes: tdh (BBN63_04830, A0A1U9QPR9)
  L-threonine + NAD(+) = (2S)-2-amino-3-oxobutanoate + NADH + H(+) [RHEA:13161]
Step 2 of 2: glycine C-acetyltransferase (EC 2.3.1.29). Genes: kbl (BBN63_04825, A0A1U9QN14)
  glycine + acetyl-CoA = (2S)-2-amino-3-oxobutanoate + CoA [RHEA:20736]
